CMP phosphorylation

Organism: Rosa chinensis
Source: RchinensisCyc enzyme list, placed on PMN pathways by enzyme name (computationally predicted pathway/genome database)

Reactions in order:
1. ATP + CMP <=> ADP + CDP (EC 2.7.4.14, 2.7.4.25; RXN-11832)
   enzyme: CMP kinase, encoded by RcHm_v2.0_Chr3g0457521, RcHm_v2.0_Chr1g0343601, RcHm_v2.0_Chr1g0374821
2. ATP + CDP => ADP + CTP (EC 2.7.4.6; CDPKIN-RXN)
   no enzyme is linked to this step in the database

Genes (3): RcHm_v2.0_Chr3g0457521, RcHm_v2.0_Chr1g0343601, RcHm_v2.0_Chr1g0374821

Identifier: PWY-7205
Pathway class: Pyrimidine Nucleotide Salvage
Part of: superpathway of pyrimidine ribonucleosides salvage
Linked pathways: CMP -> pyrimidine ribonucleosides salvage I
Evidence in the reference record: experimental
